Pathway: One carbon pool by folate - Geotrypetes seraphini (Gaboon caecilian)
KEGG pathway gsh00670
Organism: Geotrypetes seraphini (Gaboon caecilian) (Eukaryotes > Animals > Amphibians > Gymnophiona)
Projected from a reference pathway through KEGG orthologs, so not all of it need apply to this organism.
Class: Metabolism > Metabolism of cofactors and vitamins

C1-unit interconversion, eukaryotes (module M00141, complete in this genome)
(1) Tetrahydrofolate <=> 5,10-Methylenetetrahydrofolate. 5,10-Methylenetetrahydrofolate + Glycine + H2O <=> Tetrahydrofolate + L-Serine (R00945, EC 2.1.2.1). Catalysed by glycine hydroxymethyltransferase: SHMT1 (117345738), SHMT2 (117358262).
(2) 5,10-Methylenetetrahydrofolate <=> 5,10-Methenyltetrahydrofolate. 5,10-Methylenetetrahydrofolate + NADP+ <=> 5,10-Methenyltetrahydrofolate + NADPH (R01220, EC 1.5.1.5). Catalysed by methylenetetrahydrofolate dehydrogenase (NADP+) / methenyltetrahydrofolate cyclohydrolase / formyltetrahydrofolate synthetase: MTHFD1 (117363702). Alternatively: 5,10-Methylenetetrahydrofolate + NAD+ <=> 5,10-Methenyltetrahydrofolate + NADH (R01218, EC 1.5.1.15). Catalysed by methylenetetrahydrofolate dehydrogenase(NAD+) / 5,10-methenyltetrahydrofolate cyclohydrolase: MTHFD2 (117363144).
(3) 5,10-Methenyltetrahydrofolate <=> 10-Formyltetrahydrofolate. 5,10-Methenyltetrahydrofolate + H2O <=> 10-Formyltetrahydrofolate + H+ (R01655, EC 3.5.4.9). Catalysed by methylenetetrahydrofolate dehydrogenase (NADP+) / methenyltetrahydrofolate cyclohydrolase / formyltetrahydrofolate synthetase: MTHFD1; methylenetetrahydrofolate dehydrogenase(NAD+) / 5,10-methenyltetrahydrofolate cyclohydrolase: MTHFD2.
(4) 10-Formyltetrahydrofolate <=> Tetrahydrofolate. Tetrahydrofolate + Formate + ATP <=> ADP + Orthophosphate + 10-Formyltetrahydrofolate (R00943, EC 6.3.4.3). Catalysed by methylenetetrahydrofolate dehydrogenase (NADP+) / methenyltetrahydrofolate cyclohydrolase / formyltetrahydrofolate synthetase: MTHFD1; monofunctional C1-tetrahydrofolate synthase, mitochondrial: MTHFD1L (117357673).

Methionine degradation (module M00035, complete in this genome)
(1) L-Methionine => S-Adenosyl-L-methionine. Orthophosphate + Diphosphate + S-Adenosyl-L-methionine <=> ATP + L-Methionine + H2O (R00177, EC 2.5.1.6). Catalysed by S-adenosylmethionine synthetase: MAT2B (117351890), MAT1A (117360063), MAT2A (117362611).
(2) S-Adenosyl-L-methionine => S-Adenosyl-L-homocysteine. S-Adenosyl-L-methionine + DNA cytosine <=> S-Adenosyl-L-homocysteine + 5-Methylcytosine in DNA (R04858, EC 2.1.1.37). Catalysed by DNA (cytosine-5)-methyltransferase 1: DNMT1 (117349542); DNA (cytosine-5)-methyltransferase 3: DNMT3A (117356350).
(3) S-Adenosyl-L-homocysteine => L-Homocysteine. S-Adenosyl-L-homocysteine + H2O <=> Adenosine + L-Homocysteine (R00192, EC 3.13.2.1). Catalysed by adenosylhomocysteinase: AHCYL1 (117347700), AHCYL2 (117366754), AHCY (117369350).
(4) L-Serine + L-Homocysteine => L-Cystathionine. L-Serine + L-Homocysteine <=> L-Cystathionine + H2O (R01290, EC 4.2.1.22). Catalysed by cystathionine beta-synthase: CBS (117359439).

Betaine biosynthesis, choline => betaine (module M00555, complete in this genome)
(1) Choline => Betaine aldehyde. Choline + Acceptor <=> Betaine aldehyde + Reduced acceptor (R01025, EC 1.1.99.1). Catalysed by choline dehydrogenase: CHDH (117351044).
(2) Betaine aldehyde => Betaine. Betaine aldehyde + NAD+ + H2O <=> Betaine + NADH + 2 H+ (R02565, EC 1.2.1.8). Catalysed by aldehyde dehydrogenase family 7 member A1: ALDH7A1 (117352532). Alternatively: Betaine aldehyde + NADP+ + H2O <=> Betaine + NADPH + 2 H+ (R02566, EC 1.2.1.8). Catalysed by aldehyde dehydrogenase family 7 member A1: ALDH7A1.

Betaine metabolism, animals, betaine => glycine (module M00974, complete in this genome)
(1) Betaine => N,N-Dimethylglycine. Betaine + L-Homocysteine <=> N,N-Dimethylglycine + L-Methionine (R02821, EC 2.1.1.5). Catalysed by betaine-homocysteine S-methyltransferase: 117353538.
(2) N,N-Dimethylglycine => Sarcosine. N,N-Dimethylglycine + Tetrahydrofolate + Electron-transferring flavoprotein <=> Sarcosine + 5,10-Methylenetetrahydrofolate + Reduced electron-transferring flavoprotein (R01565, EC 1.5.8.4). Catalysed by dimethylglycine dehydrogenase: DMGDH (117353532).
(3) Sarcosine => Glycine. Sarcosine + Tetrahydrofolate + Electron-transferring flavoprotein <=> Glycine + 5,10-Methylenetetrahydrofolate + Reduced electron-transferring flavoprotein (R00611, EC 1.5.8.3). Catalysed by sarcosine dehydrogenase: SARDH (117368407).

Further reactions
  L-Cystathionine => L-Cysteine. L-Cystathionine + H2O <=> L-Cysteine + Ammonia + 2-Oxobutanoate (R01001, EC 4.4.1.1). Catalysed by cystathionine gamma-lyase: CTH (117346940).
  5-Methyltetrahydrofolate <=> Tetrahydrofolate. 5-Methyltetrahydrofolate + L-Homocysteine <=> Tetrahydrofolate + L-Methionine (R00946, EC 2.1.1.13). Catalysed by 5-methyltetrahydrofolate--homocysteine methyltransferase: MTR (117356505).
  Tetrahydrofolate <=> 5,10-Methylenetetrahydrofolate. [Protein]-S8-aminomethyldihydrolipoyllysine + Tetrahydrofolate <=> Dihydrolipoylprotein + 5,10-Methylenetetrahydrofolate + Ammonia (R04125, EC 2.1.2.10). Catalysed by glycine cleavage system T protein (aminomethyltransferase): AMT (117351060).
  5,10-Methylenetetrahydrofolate => 5-Methyltetrahydrofolate. 5-Methyltetrahydrofolate + NADP+ <=> 5,10-Methylenetetrahydrofolate + NADPH + H+ (R01224, EC 1.5.1.53). Catalysed by methylenetetrahydrofolate reductase (NADPH): MTHFR (117348775).
  5,10-Methylenetetrahydrofolate <=> Dihydrofolate. dUMP + 5,10-Methylenetetrahydrofolate <=> Dihydrofolate + dTMP (R02101, EC 2.1.1.45). Catalysed by thymidylate synthase: TYMS (117355348).
  Dihydrofolate <=> Tetrahydrofolate. Tetrahydrofolate + NAD+ <=> Dihydrofolate + NADH + H+ (R00936, EC 1.5.1.3). Catalysed by dihydrofolate reductase: DHFR (117352621), 117364156.
  Dihydrofolate <=> Tetrahydrofolate. Tetrahydrofolate + NADP+ <=> Dihydrofolate + NADPH + H+ (R00939, EC 1.5.1.3). Catalysed by dihydrofolate reductase: DHFR, 117364156.
  5,10-Methenyltetrahydrofolate => Folinic acid. Folinic acid <=> 5,10-Methenyltetrahydrofolate + H2O (R02300, EC 2.1.2.10). Catalysed by glycine cleavage system T protein (aminomethyltransferase): AMT.
  Folinic acid => 5,10-Methenyltetrahydrofolate. ATP + Folinic acid + H+ <=> ADP + Orthophosphate + 5,10-Methenyltetrahydrofolate (R02301, EC 6.3.3.2). Catalysed by 5-formyltetrahydrofolate cyclo-ligase: MTHFS (117348583).
  5,10-Methenyltetrahydrofolate <=> 5-Formiminotetrahydrofolate. 5-Formiminotetrahydrofolate + H+ <=> 5,10-Methenyltetrahydrofolate + Ammonia (R02302, EC 4.3.1.4). Catalysed by glutamate formiminotransferase / formiminotetrahydrofolate cyclodeaminase: FTCD (117361633).
  5-Formiminotetrahydrofolate <=> Tetrahydrofolate. 5-Formiminotetrahydrofolate + L-Glutamate <=> Tetrahydrofolate + N-Formimino-L-glutamate (R02287, EC 2.1.2.5). Catalysed by glutamate formiminotransferase / formiminotetrahydrofolate cyclodeaminase: FTCD.
  5,10-Methenyltetrahydrofolate => Tetrahydrofolate. 5'-Phosphoribosylglycinamide + 5,10-Methenyltetrahydrofolate + H2O <=> 5'-Phosphoribosyl-N-formylglycinamide + Tetrahydrofolate (R04326, EC 2.1.2.2). Catalysed by phosphoribosylamine--glycine ligase / phosphoribosylglycinamide formyltransferase / phosphoribosylformylglycinamidine cyclo-ligase: 117362792, 117362793.
  Folinic acid => Tetrahydrofolate. Folinic acid + L-Glutamate <=> Tetrahydrofolate + N-Formyl-L-glutamate (R03189, EC 2.1.2.5). Catalysed by glutamate formiminotransferase / formiminotetrahydrofolate cyclodeaminase: FTCD.
  10-Formyltetrahydrofolate => Tetrahydrofolate. 10-Formyltetrahydrofolate + NADP+ + H2O <=> Tetrahydrofolate + CO2 + NADPH + H+ (R00941, EC 1.5.1.6). Catalysed by formyltetrahydrofolate dehydrogenase: ALDH1L1 (117351320), ALDH1L2 (117363313).
  10-Formyltetrahydrofolate <=> Tetrahydrofolate. 10-Formyltetrahydrofolate + 5'-Phosphoribosylglycinamide <=> Tetrahydrofolate + 5'-Phosphoribosyl-N-formylglycinamide (R04325, EC 2.1.2.2). Catalysed by phosphoribosylamine--glycine ligase / phosphoribosylglycinamide formyltransferase / phosphoribosylformylglycinamidine cyclo-ligase: 117362792, 117362793.
  10-Formyltetrahydrofolate <=> Tetrahydrofolate. 10-Formyltetrahydrofolate + 1-(5'-Phosphoribosyl)-5-amino-4-imidazolecarboxamide <=> Tetrahydrofolate + 1-(5'-Phosphoribosyl)-5-formamido-4-imidazolecarboxamide (R04560, EC 2.1.2.3). Catalysed by phosphoribosylaminoimidazolecarboxamide formyltransferase / IMP cyclohydrolase: ATIC (117361635).
  Glycine + S-Adenosyl-L-methionine => Sarcosine + S-Adenosyl-L-homocysteine. S-Adenosyl-L-methionine + Glycine <=> S-Adenosyl-L-homocysteine + Sarcosine (R00367, EC 2.1.1.20). Catalysed by glycine N-methyltransferase: GNMT (117357772).
  L-Homocysteine => L-Methionine. S-Methyl-L-methionine + L-Homocysteine <=> 2 L-Methionine (R11063, EC 2.1.1.10). Catalysed by homocysteine S-methyltransferase: 117362907.
  Folate => Tetrahydrofolate. Tetrahydrofolate + 2 NAD+ <=> Folate + 2 NADH + 2 H+ (R00937, EC 1.5.1.3). Catalysed by dihydrofolate reductase: DHFR, 117364156.
  Folate => Tetrahydrofolate. Tetrahydrofolate + 2 NADP+ <=> Folate + 2 NADPH + 2 H+ (R00940, EC 1.5.1.3). Catalysed by dihydrofolate reductase: DHFR, 117364156.
  Folate <=> Dihydrofolate. Dihydrofolate + NAD+ <=> Folate + NADH + H+ (R02235, EC 1.5.1.3). Catalysed by dihydrofolate reductase: DHFR, 117364156.
  Folate <=> Dihydrofolate. Dihydrofolate + NADP+ <=> Folate + NADPH + H+ (R02236, EC 1.5.1.3). Catalysed by dihydrofolate reductase: DHFR, 117364156.

Other genes on the map
  GLDC (117351094): LOW QUALITY PROTEIN: glycine dehydrogenase (decarboxylating), mitochondrial [K00281; EC 1.4.4.2]
  DLD (117367287): dihydrolipoyl dehydrogenase, mitochondrial [K00382; EC 1.8.1.4]
  GCSH (117358783): glycine cleavage system H protein [K02437]

Modules complete in this genome
  Methionine degradation (M00035)
  C1-unit interconversion, eukaryotes (M00141)
  Cysteine biosynthesis, homocysteine + serine => cysteine (M00338)
  Betaine biosynthesis, choline => betaine (M00555)
  Glycine cleavage system (M00621)
  Betaine metabolism, animals, betaine => glycine (M00974)
